Organism: Cardamine hirsuta
Source: MapMan bin assignment (PLAZA 5.0)

Deubiquitinase (2):
CARHR038760 CARHR222450

Deubiquitinase recruiting protein (1):
CARHR015650

MapMan bin: Vesicle trafficking > endocytic trafficking > ubiquitylated cargo adaptation > cargo deubiquitination
Identifier: 22.4.3.2
Parent bin: Vesicle trafficking > endocytic trafficking > ubiquitylated cargo adaptation
Child terms with annotated genes: Vesicle trafficking > endocytic trafficking > ubiquitylated cargo adaptation > cargo deubiquitination > deubiquitinase (AMSH) (2); Vesicle trafficking > endocytic trafficking > ubiquitylated cargo adaptation > cargo deubiquitination > deubiquitinase recruiting protein (BRO1) (1)
